UMP biosynthesis via salvage pathway in Shewanella livingstonensis

Class: Pyrimidine metabolism. Proteins placed by automatic annotation (unreviewed entries).

Sub-pathway: UMP from uridine
Step 1 of 1: uridine/cytidine kinase (EC 2.7.1.48). Genes: udk (EGC82_09915, A0A3G8LTZ9)
  uridine + ATP = UMP + ADP + H(+) [RHEA:16825]
  cytidine + ATP = CMP + ADP + H(+) [RHEA:24674]

Sub-pathway: uracil from uridine (phosphorylase route)
Step 1 of 1: uridine phosphorylase (EC 2.4.2.3); pyrimidine-nucleoside phosphorylase (EC 2.4.2.2). Genes: EGC82_19325 (A0A3G8LZZ1)
  uridine + phosphate = alpha-D-ribose 1-phosphate + uracil [RHEA:24388]

Sub-pathway: UMP from uracil
Step 1 of 1: uracil phosphoribosyltransferase (EC 2.4.2.9). Genes: upp (EGC82_14035, A0A3G8LYK7)
  UMP + diphosphate = 5-phospho-alpha-D-ribose 1-diphosphate + uracil [RHEA:13017]
